CDP-diacylglycerol biosynthesis in Subdoligranulum variabile DSM 15176

Class: Phospholipid metabolism. Proteins placed by automatic annotation (unreviewed entries).

Sub-pathway: CDP-diacylglycerol from sn-glycerol 3-phosphate
Step 3 of 3: phosphatidate cytidylyltransferase (EC 2.7.7.41). Genes: cdsA (SUBVAR_05196, D1PLF5)
  a 1,2-diacyl-sn-glycero-3-phosphate + CTP + H(+) = a CDP-1,2-diacyl-sn-glycerol + diphosphate [RHEA:16229]
